Pathway: Citrate cycle (TCA cycle) - Providencia manganoxydans
KEGG pathway pmag00020
Organism: Providencia manganoxydans (Prokaryotes > Bacteria > Enterobacteria > Providencia)
Projected from a reference pathway through KEGG orthologs, so not all of it need apply to this organism.
Only part of this genome's gene assignments is listed here.
Class: Metabolism > Carbohydrate metabolism

[Citrate cycle (TCA cycle, Krebs cycle) (module M00009, complete in this genome)]
1. Acetyl-CoA + Oxaloacetate <=> Citrate. Citrate + CoA <=> Acetyl-CoA + H2O + Oxaloacetate (R00351, EC 2.3.3.5). Catalysed by 2-methylcitrate synthase: prpC (JI723_06665).
2. Citrate <=> Isocitrate. Citrate <=> cis-Aconitate + H2O (R01325, EC 4.2.1.3). Catalysed by aconitate hydratase 2 / 2-methylisocitrate dehydratase: acnB (JI723_06450); aconitate hydratase A / 2-methylisocitrate dehydratase: acnA (JI723_09890). Then: Isocitrate <=> cis-Aconitate + H2O (R01900, EC 4.2.1.3). Catalysed by aconitate hydratase 2 / 2-methylisocitrate dehydratase: acnB; aconitate hydratase A / 2-methylisocitrate dehydratase: acnA. Alternatively: Citrate <=> Isocitrate (R01324, EC 4.2.1.3). Catalysed by aconitate hydratase 2 / 2-methylisocitrate dehydratase: acnB; aconitate hydratase A / 2-methylisocitrate dehydratase: acnA.
3. Isocitrate => 2-Oxoglutarate. Isocitrate + NADP+ <=> Oxalosuccinate + NADPH + H+ (R01899, EC 1.1.1.42). Catalysed by isocitrate dehydrogenase: icd (JI723_08975). Then: Oxalosuccinate <=> 2-Oxoglutarate + CO2 (R00268, EC 1.1.1.42). Catalysed by isocitrate dehydrogenase: icd. Alternatively: Isocitrate + NADP+ <=> 2-Oxoglutarate + CO2 + NADPH + H+ (R00267, EC 1.1.1.42). Catalysed by isocitrate dehydrogenase: icd.
4. 2-Oxoglutarate + Enzyme N6-(lipoyl)lysine => [Dihydrolipoyllysine-residue succinyltransferase] S-succinyldihydrolipoyllysine. 2-Oxoglutarate + Thiamin diphosphate <=> 3-Carboxy-1-hydroxypropyl-ThPP + CO2 (R00621, EC 1.2.4.2). Catalysed by 2-oxoglutarate dehydrogenase E1 component: sucA (JI723_15165). Then: 3-Carboxy-1-hydroxypropyl-ThPP + Enzyme N6-(lipoyl)lysine <=> [Dihydrolipoyllysine-residue succinyltransferase] S-succinyldihydrolipoyllysine + Thiamin diphosphate (R03316, EC 1.2.4.2). Catalysed by 2-oxoglutarate dehydrogenase E1 component: sucA. Alternatively: 2-Oxoglutarate + Enzyme N6-(lipoyl)lysine <=> [Dihydrolipoyllysine-residue succinyltransferase] S-succinyldihydrolipoyllysine + CO2 (R01700, EC 1.2.4.2). Catalysed by 2-oxoglutarate dehydrogenase E1 component: sucA.
5. [Dihydrolipoyllysine-residue succinyltransferase] S-succinyldihydrolipoyllysine <=> Succinyl-CoA + Enzyme N6-(dihydrolipoyl)lysine. Succinyl-CoA + Enzyme N6-(dihydrolipoyl)lysine <=> CoA + [Dihydrolipoyllysine-residue succinyltransferase] S-succinyldihydrolipoyllysine (R02570, EC 2.3.1.61). Catalysed by 2-oxoglutarate dehydrogenase E2 component (dihydrolipoamide succinyltransferase): odhB (JI723_15160).
6. Enzyme N6-(dihydrolipoyl)lysine <=> Enzyme N6-(lipoyl)lysine. Enzyme N6-(dihydrolipoyl)lysine + NAD+ <=> Enzyme N6-(lipoyl)lysine + NADH + H+ (R07618, EC 1.8.1.4). Catalysed by dihydrolipoyl dehydrogenase: lpdA (JI723_06430).
7. Succinyl-CoA <=> Succinate. ATP + Succinate + CoA <=> ADP + Orthophosphate + Succinyl-CoA (R00405, EC 6.2.1.5). Catalysed by succinyl-CoA synthetase alpha subunit: sucD (JI723_15150); succinyl-CoA synthetase beta subunit: sucC (JI723_15155).
8. Succinate <=> Fumarate. Quinone + Succinate <=> Hydroquinone + Fumarate (R02164, EC 1.3.5.1). Catalysed by succinate dehydrogenase flavoprotein subunit: sdhA (JI723_15175); succinate dehydrogenase iron-sulfur subunit: JI723_15170; succinate dehydrogenase cytochrome b subunit: sdhC (JI723_15185); succinate dehydrogenase membrane anchor subunit: sdhD (JI723_15180); succinate dehydrogenase flavoprotein subunit: frdA (JI723_16955); succinate dehydrogenase iron-sulfur subunit: JI723_16960; succinate dehydrogenase subunit C: frdC (JI723_16965); succinate dehydrogenase subunit D: frdD (JI723_16970).
9. Fumarate <=> (S)-Malate. (S)-Malate <=> Fumarate + H2O (R01082, EC 4.2.1.2). Catalysed by fumarate hydratase, class II: fumC (JI723_10030).
10. (S)-Malate => Oxaloacetate. (S)-Malate + NAD+ <=> Oxaloacetate + NADH + H+ (R00342, EC 1.1.1.37). Catalysed by malate dehydrogenase: mdh (JI723_18225). Alternatively: (S)-Malate + Quinone <=> Oxaloacetate + Hydroquinone (R00361, EC 1.1.5.4). Catalysed by malate dehydrogenase (quinone): mqo (JI723_18325).

[Pyruvate oxidation, pyruvate => acetyl-CoA (module M00307, complete in this genome)]
1. Pyruvate + Thiamin diphosphate => 2-(alpha-Hydroxyethyl)thiamine diphosphate. Pyruvate + Thiamin diphosphate <=> 2-(alpha-Hydroxyethyl)thiamine diphosphate + CO2 (R00014, EC 1.2.4.1). Catalysed by pyruvate dehydrogenase E1 component: aceE (JI723_06420).
2. 2-(alpha-Hydroxyethyl)thiamine diphosphate + Enzyme N6-(lipoyl)lysine <=> [Dihydrolipoyllysine-residue acetyltransferase] S-acetyldihydrolipoyllysine + Thiamin diphosphate (R03270, EC 1.2.4.1). Catalysed by pyruvate dehydrogenase E1 component: aceE.
3. [Dihydrolipoyllysine-residue acetyltransferase] S-acetyldihydrolipoyllysine <=> Acetyl-CoA + Enzyme N6-(dihydrolipoyl)lysine. Acetyl-CoA + Enzyme N6-(dihydrolipoyl)lysine <=> CoA + [Dihydrolipoyllysine-residue acetyltransferase] S-acetyldihydrolipoyllysine (R02569, EC 2.3.1.12). Catalysed by pyruvate dehydrogenase E2 component (dihydrolipoyllysine-residue acetyltransferase): aceF (JI723_06425).
- Alternative to steps 1-3: Pyruvate => Acetyl-CoA. Pyruvate + CoA + NAD+ <=> Acetyl-CoA + CO2 + NADH + H+ (R00209, EC 1.2.1.104). Catalysed by pyruvate dehydrogenase E1 component: aceE; dihydrolipoyl dehydrogenase: lpdA; pyruvate dehydrogenase E2 component (dihydrolipoyllysine-residue acetyltransferase): aceF.
4. Enzyme N6-(dihydrolipoyl)lysine <=> Enzyme N6-(lipoyl)lysine. Reaction R07618 (lpdA), as in step 6 of module M00009.

[Further reactions]
- Oxaloacetate => Phosphoenolpyruvate. ATP + Oxaloacetate <=> ADP + Phosphoenolpyruvate + CO2 (R00341, EC 4.1.1.49). Catalysed by phosphoenolpyruvate carboxykinase (ATP): pckA (JI723_00460).

[Modules complete in this genome]
- Citrate cycle, first carbon oxidation, oxaloacetate => 2-oxoglutarate (M00010)
- Citrate cycle, second carbon oxidation, 2-oxoglutarate => oxaloacetate (M00011)
- Gluconeogenesis, oxaloacetate => fructose-6P (M00003)
- Citrate cycle (TCA cycle, Krebs cycle) (M00009)
- Pyruvate oxidation, pyruvate => acetyl-CoA (M00307)
- Methylcitrate cycle (M00982)
